Pathway: RNA polymerase - Streptomyces durmitorensis
KEGG pathway sdur03020
Organism: Streptomyces durmitorensis (Prokaryotes > Bacteria > Actinomycetota > Streptomyces)
Genes are placed on KEGG's reference pathway by orthology. The organism may not use every step.
Class: Genetic Information Processing > Transcription

## Genes
* rpoB (M4V62_18390): DNA-directed RNA polymerase subunit beta [K03043; EC 2.7.7.6]
* M4V62_18385: DNA-directed RNA polymerase subunit beta' [K03046; EC 2.7.7.6]
* M4V62_41760: DNA-directed RNA polymerase subunit alpha [K03040; EC 2.7.7.6]
* M4V62_18210: DNA-directed RNA polymerase subunit alpha [K03040; EC 2.7.7.6]
* rpoZ (M4V62_34705): DNA-directed RNA polymerase subunit omega [K03060; EC 2.7.7.6]
